Organism: Olea europaea
Source: MapMan bin assignment (PLAZA 5.0)

Large subunit gamma (3):
Oeu039476.1, Oeu001748.1, Oeu027459.1

Large subunit beta (3):
Oeu007743.2, Oeu011033.1, Oeu042339.1

Medium subunit mu (1):
Oeu059917.1

Small subunit sigma (2):
Oeu013504.1 Oeu013088.1

MapMan bin: Vesicle trafficking > post-Golgi trafficking > clathrin coated vesicle (CCV) machinery > AP-1 trans-Golgi network cargo adaptor complex
Identifier: 22.3.1.2
Parent bin: Vesicle trafficking > post-Golgi trafficking > clathrin coated vesicle (CCV) machinery
Child terms with annotated genes: Vesicle trafficking > post-Golgi trafficking > clathrin coated vesicle (CCV) machinery > AP-1 trans-Golgi network cargo adaptor complex > large subunit gamma (AP1G) (3); Vesicle trafficking > post-Golgi trafficking > clathrin coated vesicle (CCV) machinery > AP-1 trans-Golgi network cargo adaptor complex > large subunit beta (AP1/2B) (3); Vesicle trafficking > post-Golgi trafficking > clathrin coated vesicle (CCV) machinery > AP-1 trans-Golgi network cargo adaptor complex > medium subunit mu (AP1M) (1); Vesicle trafficking > post-Golgi trafficking > clathrin coated vesicle (CCV) machinery > AP-1 trans-Golgi network cargo adaptor complex > small subunit sigma (AP1S) (2)
